# Biotin-Carboxyl Carrier Protein Assembly (SMP0361518)

Organism: Fusobacterium periodonticum 1_1_41FAA
Category: Metabolite Pathway / Metabolic
Propagated by homology from SMP0002079

## Summary
The assembly of a biotin-carboxyl carrier protein starts with a biotin carboxyl carrier protein monomer interacting with an ATP, and a biotin through a biotin -acetyl-coa-carboxylase ligase resulting in the release of a hydrogen ion, an AMP, a diphosphate and a biotynylated BCCP monomer. The latter compound reacts spontaneously to create a biotinylated BCCP dimer. This compound in turn reacts with a hydrogen carbonate and an ATP driven biotin carboxylase resulting in the release of ADP, a hydrogen Ion , a phosphate and a carboxylated biotinylated BCCP dimer. This complex can be degraded by reacting with water, an acetyl0CoA, and an ATP driven acetyl-CoA carboxyltransferase resulting in the release of a hydrogen ion, a phosphate, an ADP, a malonyl-CoA and a biotynylated BCCP dimer

## Reactions among these elements
1. Adenosine triphosphate + Biotin + Biotin-Carboxyl Carrying Protein => Hydrogen Ion + Adenosine monophosphate + Pyrophosphate + Biotinylated [BCCP monomer]; catalysed by biotin-[acetyl-CoA carboxylase] synthetase
2. Biotinylated [BCCP monomer] => a biotinylated [BCCP dimer]

## Proteins
Acetyl-coenzyme A carboxylase carboxyl transferase subunit alpha; Acetyl-coenzyme A carboxylase carboxyl transferase subunit beta; Phosphoribosylamine--glycine ligase; Decarboxylase 

## Genes in the diagram
HMPREF0400_01047, accA, accD, purD, HMPREF0400_00299

## Compounds and other labels in the diagram
a biotinylated [BCCP dimer]; Acetyl-CoA; Adenosine diphosphate; Adenosine monophosphate; Adenosine triphosphate; Biotin; Biotin-Carboxyl Carrying Protein; Biotinylated [BCCP monomer]; carboxylated-biotinylated [BCCP dimer]; Glutaconyl-CoA; Hydrogen carbonate; Hydrogen Ion; Malonyl-CoA; Phosphate; Pyrophosphate; Water